Organism: Marchantia polymorpha
Source: MapMan bin assignment (MapMan store resource 538)

Genes assigned to this bin (2):
- mapoly0010s0017
- mapoly0048s0067

MapMan bin: Protein homeostasis > ubiquitin-proteasome system > ubiquitin-fold protein deconjugation > ubiquitin deconjugation > OTU deubiquitinase activities > deubiquitinase (OTU3-4)
Identifier: 19.2.3.1.2.3
Parent bin: Protein homeostasis > ubiquitin-proteasome system > ubiquitin-fold protein deconjugation > ubiquitin deconjugation > OTU deubiquitinase activities
